L-cysteine biosynthesis in Streptococcus milleri

Class: Amino-acid biosynthesis. Proteins placed by automatic annotation (unreviewed entries).

Sub-pathway: L-cysteine from L-serine
Step 1 of 2: serine O-acetyltransferase (EC 2.3.1.30). Genes: cysE_1 (NCTC11063_01597, A0A380L5Z9)
  L-serine + acetyl-CoA = O-acetyl-L-serine + CoA [RHEA:24560]
Step 2 of 2: cysteine synthase (EC 2.5.1.47). Genes: cysK (NCTC11063_00440, A0A380L672)
  O-acetyl-L-serine + hydrogen sulfide = L-cysteine + acetate [RHEA:14829]
